Peptidoglycan biosynthesis in Nocardioides marmotae

Class: Cell wall biogenesis. Proteins placed by automatic annotation (unreviewed entries).

Member: D-alanine--D-alanine ligase (EC 6.3.2.4). Genes: ddl (GGQ22_08035, A0A6I3J6B2), ddl (GGQ22_09910, A0A6I3JBA0)
  2 D-alanine + ATP = D-alanyl-D-alanine + ADP + phosphate + H(+) [RHEA:11224]
Member: UDP-N-acetylmuramate dehydrogenase (EC 1.3.1.98). Genes: murB (GGQ22_01755, A0A6I3IXI0)
  UDP-N-acetyl-alpha-D-muramate + NADP(+) = UDP-N-acetyl-3-O-(1-carboxyvinyl)-alpha-D-glucosamine + NADPH + H(+) [RHEA:12248]
Member: UDP-N-acetylmuramoyl-L-alanine--D-glutamate ligase (EC 6.3.2.9). Genes: murD (GGQ22_09700, A0A6I3JB61), murD (GGQ22_10975, A0A6I3JC29)
  UDP-N-acetyl-alpha-D-muramoyl-L-alanine + D-glutamate + ATP = UDP-N-acetyl-alpha-D-muramoyl-L-alanyl-D-glutamate + ADP + phosphate + H(+) [RHEA:16429]
Member: UDP-N-acetylmuramate--L-alanine ligase (EC 6.3.2.8). Genes: murC (GGQ22_10990, A0A6I3JBT2)
  UDP-N-acetyl-alpha-D-muramate + L-alanine + ATP = UDP-N-acetyl-alpha-D-muramoyl-L-alanine + ADP + phosphate + H(+) [RHEA:23372]
Member: UDP-N-acetylmuramoyl-L-alanyl-D-glutamate--2,6-diaminopimelate ligase (EC 6.3.2.13). Genes: murE (GGQ22_10960, A0A6I3JBS3)
  UDP-N-acetyl-alpha-D-muramoyl-L-alanyl-D-glutamate + meso-2,6-diaminopimelate + ATP = UDP-N-acetyl-alpha-D-muramoyl-L-alanyl-gamma-D-glutamyl-meso-2,6-diaminopimelate + ADP + phosphate + H(+) [RHEA:23676]
Member: UDP-N-acetylmuramoyl-tripeptide--D-alanyl-D-alanine ligase (EC 6.3.2.10). Genes: murF (GGQ22_10965, A0A6I3JBV9)
  D-alanyl-D-alanine + UDP-N-acetyl-alpha-D-muramoyl-L-alanyl-gamma-D-glutamyl-meso-2,6-diaminopimelate + ATP = UDP-N-acetyl-alpha-D-muramoyl-L-alanyl-gamma-D-glutamyl-meso-2,6-diaminopimeloyl-D-alanyl-D-alanine + ADP + phosphate + H(+) [RHEA:28374]
Member: phospho-N-acetylmuramoyl-pentapeptide-transferase (EC 2.7.8.13). Genes: mraY (GGQ22_06690, A0A6I3J2P0), mraY (GGQ22_10970, A0A6I3JBW0)
  UDP-N-acetyl-alpha-D-muramoyl-L-alanyl-gamma-D-glutamyl-meso-2,6-diaminopimeloyl-D-alanyl-D-alanine + di-trans,octa-cis-undecaprenyl phosphate = di-trans,octa-cis-undecaprenyl diphospho-N-acetyl-alpha-D-muramoyl-L-alanyl-D-glutamyl-meso-2,6-diaminopimeloyl-D-alanyl-D-alanine + UMP [RHEA:28386]
Member: undecaprenyldiphospho-muramoylpentapeptide beta-N-acetylglucosaminyltransferase (EC 2.4.1.227). Genes: murG (GGQ22_10985, A0A6I3JC01)
  di-trans,octa-cis-undecaprenyl diphospho-N-acetyl-alpha-D-muramoyl-L-alanyl-D-glutamyl-meso-2,6-diaminopimeloyl-D-alanyl-D-alanine + UDP-N-acetyl-alpha-D-glucosamine = di-trans,octa-cis-undecaprenyl diphospho-[N-acetyl-alpha-D-glucosaminyl-(1->4)]-N-acetyl-alpha-D-muramoyl-L-alanyl-D-glutamyl-meso-2,6-diaminopimeloyl-D-alanyl-D-alanine + UDP + H(+) [RHEA:31227]
Member: UDP-N-acetyl-alpha-D-muramoyl-L-alanyl-L-glutamate epimerase (EC 5.1.1.23). Genes: murL (GGQ22_09695, A0A6I3JB57)
  UDP-N-acetyl-alpha-D-muramoyl-L-alanyl-L-glutamate + ATP + H2O = UDP-N-acetyl-alpha-D-muramoyl-L-alanyl-D-glutamate + AMP + diphosphate + H(+) [RHEA:58812]
Other members. Genes: GGQ22_08540 (A0A6I3J6H0), GGQ22_10530 (A0A6I3JBM5)
